Phenylacetate degradation in Calditerrivibrio nitroreducens DSM 19672

Class: Aromatic compound metabolism. Proteins placed by automatic annotation (unreviewed entries).

Member: phenylacetate--CoA ligase (EC 6.2.1.30). Genes: Calni_0889 (E4THA6), Calni_0897 (E4THI3)
  2-phenylacetate + ATP + CoA = phenylacetyl-CoA + AMP + diphosphate [RHEA:20956]
